# Mismatch repair - Streptomyces mobaraensis
KEGG pathway smob03430
Organism: Streptomyces mobaraensis (Prokaryotes > Bacteria > Actinomycetota > Streptomyces)
Projected from a reference pathway through KEGG orthologs, so not all of it need apply to this organism.
Only part of this genome's gene assignments is listed here.
Class: Genetic Information Processing > Replication and repair

DNA mismatch repair (MMR) is a highly conserved biological pathway that plays a key role in maintaining genomic stability. MMR corrects DNA mismatches generated during DNA replication, thereby preventing mutations from becoming permanent in dividing cells. MMR also suppresses homologous recombination and was recently shown to play a role in DNA damage signaling. Defects in MMR are associated with genome-wide instability, predisposition to certain types of cancer including HNPCC, resistance to certain chemotherapeutic agents, and abnormalities in meiosis and sterility in mammalian systems. The Escherichia coli MMR pathway has been extensively studied and is well characterized. In E. coli, the mismatch-activated MutS-MutL-ATP complex licenses MutH to incise the nearest unmethylated GATC sequence. UvrD and an exonuclease generate a gap. This gap is filled by pol III and DNA ligase. The GATC sites are then methylated by Dam. Several human MMR proteins have been identified based on their homology to E. coli MMR proteins. These include human homologs of MutS and MutL. Although E. coli MutS and MutL proteins are homodimers, human MutS and MutL homologs are heterodimers. The role of hemimethylated dGATC sites as a signal for strand discrimination is not conserved from E. coli to human. Human MMR is presumed to be nick-directed in vivo, and is thought to discriminate daughter and template strands using a strand-specific nick.

## Genes
ligA (J7W19_22915): NAD-dependent DNA ligase LigA [K01972; EC 6.5.1.2]
dnaE (J7W19_08035): DNA polymerase III subunit alpha [K02337; EC 2.7.7.7]
dnaN (J7W19_16090): DNA polymerase III subunit beta [K02338; EC 2.7.7.7]
holA (J7W19_10390): DNA polymerase III subunit delta [K02340; EC 2.7.7.7]
J7W19_17585: DNA polymerase III subunit delta' [K02341; EC 2.7.7.7]
J7W19_05180: 3'-5' exonuclease [K02342; EC 2.7.7.7]
J7W19_07035: DEDDh family exonuclease [K02342; EC 2.7.7.7]
J7W19_25210: 3'-5' exonuclease [K02342; EC 2.7.7.7]
J7W19_17130: DNA polymerase III subunit gamma and tau [K02343; EC 2.7.7.7]
J7W19_10975: single-stranded DNA-binding protein [K03111]
J7W19_16230: single-stranded DNA-binding protein [K03111]
J7W19_20780: exodeoxyribonuclease VII large subunit [K03601; EC 3.1.11.6]
J7W19_20775: exodeoxyribonuclease VII small subunit [K03602; EC 3.1.11.6]
pcrA (J7W19_19655): DNA helicase PcrA [K03657; EC 5.6.2.4]
J7W19_21415: UvrD-helicase domain-containing protein [K03657; EC 5.6.2.4]
J7W19_21435: UvrD-helicase domain-containing protein [K03657; EC 5.6.2.4]
